# Nitrotoluene degradation - Streptomyces laurentii
KEGG pathway slau00633
Organism: Streptomyces laurentii (Prokaryotes > Bacteria > Actinomycetota > Streptomyces)
Derived from the reference map by orthology, which does not show that the pathway is active here.
Class: Metabolism > Xenobiotics biodegradation and metabolism

## Reactions
- 2,4-Diamino-6-nitrotoluene <=> 2,4-Diamino-6-hydroxylaminotoluene (R08034, EC 1.12.99.6). Catalysed by hydrogenase large subunit: SLA_0385; hydrogenase small subunit: SLA_0386.
